Organism: Desulfosarcina alkanivorans. Proteins placed by automatic annotation (unreviewed entries).

Member: ribonucleoside-diphosphate reductase (EC 1.17.4.1). Genes: DSCA_56160 (A0A5K7YR15), nrdJ (DSCA_58000, A0A5K7YUA3)
  a 2'-deoxyribonucleoside 5'-diphosphate + [thioredoxin]-disulfide + H2O = a ribonucleoside 5'-diphosphate + [thioredoxin]-dithiol [RHEA:23252]

Pathway: DNA replication (genetic information processing) in Desulfosarcina alkanivorans.
